Chemical carcinogenesis - DNA adducts - Ovis aries (sheep)
KEGG pathway oas05204
Organism: Ovis aries (sheep) (Eukaryotes > Animals > Mammals > Artiodactyla)
Derived from the reference map by orthology, which does not show that the pathway is active here.
Class: Human Diseases > Cancer: overview

It has been estimated that exposure to environmental chemical carcinogens may contribute significantly to the causation of a sizable fraction, perhaps a majority, of human cancers. Human carcinogens act through a variety of genotoxic and non-genotoxic mechanisms. Genotoxic carcinogens can attack biological macromolecules such as DNA and RNA either directly or indirectly through metabolism, resulting in the formation of adducts with these macromolecules. If DNA adducts escape cellular repair mechanisms and persist, they may lead to miscoding, resulting in permanent mutations. Mutations cause an undefined number of cell changes, translated into aberrant protein expression and in changes in cell cycle control.

Genes
101114408: carbonyl reductase [NADPH] 1 [K00079; EC 1.1.1.184, 1.1.1.189, 1.1.1.197]
101114663: carbonyl reductase [NADPH] 1 [K00079; EC 1.1.1.184, 1.1.1.189, 1.1.1.197]
101115172: carbonyl reductase [NADPH] 1-like [K00079; EC 1.1.1.184, 1.1.1.189, 1.1.1.197]
114110594: carbonyl reductase [NADPH] 1-like [K00079; EC 1.1.1.184, 1.1.1.189, 1.1.1.197]
NAT1 (101120889): arylamine N-acetyltransferase 1 [K00622; EC 2.3.1.5]
UGT1A6 (100534643): UDP-glucuronosyltransferase 1-6 precursor [K00699; EC 2.4.1.17]
UGT1A1 (100534644): UDP-glucuronosyltransferase 1A1 precursor [K00699; EC 2.4.1.17]
UGT1A3 (100534645): UDP-glucuronosyltransferase 1-3 precursor [K00699; EC 2.4.1.17]
UGT1A4 (100534646): UDP-glucuronosyltransferase 1-4 precursor [K00699; EC 2.4.1.17]
UGT2B7 (100534650): UDP-glucuronosyltransferase 2B7 precursor [K00699; EC 2.4.1.17]
101116729: UDP-glucuronosyltransferase 2B31-like [K00699; EC 2.4.1.17]
101117163: UDP-glucuronosyltransferase 2B4-like isoform X2 [K00699; EC 2.4.1.17]
101117764: UDP-glucuronosyltransferase 2B4-like [K00699; EC 2.4.1.17]
101118189: UDP-glucuronosyltransferase 2B4-like [K00699; EC 2.4.1.17]
101118447: UDP-glucuronosyltransferase 2B4-like isoform X1 [K00699; EC 2.4.1.17]
101119393: UDP-glucuronosyltransferase 2C1-like isoform X1 [K00699; EC 2.4.1.17]
101119640: UDP-glucuronosyltransferase 2A3 isoform X1 [K00699; EC 2.4.1.17]
101122788: UDP-glucuronosyltransferase 2C1-like isoform X4 [K00699; EC 2.4.1.17]
101123042: UDP-glucuronosyltransferase 2C1-like isoform X1 [K00699; EC 2.4.1.17]
114112219: UDP-glucuronosyltransferase 2B4-like isoform X1 [K00699; EC 2.4.1.17]
114115345: UDP-glucuronosyltransferase 2B4-like isoform X1 [K00699; EC 2.4.1.17]
121816013: UDP-glucuronosyltransferase 2B4-like isoform X1 [K00699; EC 2.4.1.17]
UGT1A9 (442993): UDP-glucuronosyltransferase 1-9 precursor [K00699; EC 2.4.1.17]
100037663: glutathione S-transferase Mu 5 [K00799; EC 2.5.1.18]
GSTA1 (100141301): glutathione S-transferase A1 [K00799; EC 2.5.1.18]
MGST1 (101103462): microsomal glutathione S-transferase 1 [K00799; EC 2.5.1.18]
101106720: glutathione S-transferase A1-like [K00799; EC 2.5.1.18]
101106976: glutathione S-transferase A4-like [K00799; EC 2.5.1.18]
101107232: glutathione S-transferase A4 [K00799; EC 2.5.1.18]
101107401: glutathione S-transferase Mu 1 isoform X2 [K00799; EC 2.5.1.18]
101107831: glutathione S-transferase Mu 1-like isoform X2 [K00799; EC 2.5.1.18]
101108092: glutathione S-transferase Mu 1 [K00799; EC 2.5.1.18]
101108705: glutathione S-transferase Mu 1-like isoform X1 [K00799; EC 2.5.1.18]
101111397: glutathione S-transferase theta-4 isoform X1 [K00799; EC 2.5.1.18]
101111664: glutathione S-transferase theta-1 isoform X2 [K00799; EC 2.5.1.18]
MGST3 (101112365): glutathione S-transferase 3, mitochondrial [K00799; EC 2.5.1.18]
101115083: glutathione S-transferase omega-1-like [K00799; EC 2.5.1.18]
101115496: glutathione S-transferase omega-2 [K00799; EC 2.5.1.18]
101115543: glutathione S-transferase omega-1-like [K00799; EC 2.5.1.18]
MGST2 (101115574): microsomal glutathione S-transferase 2 isoform X1 [K00799; EC 2.5.1.18]
101116273: glutathione S-transferase omega-1-like isoform X1 [K00799; EC 2.5.1.18]
101118990: glutathione S-transferase theta-3 isoform X2 [K00799; EC 2.5.1.18]
106990219: glutathione S-transferase Mu 1-like [K00799; EC 2.5.1.18]
114108595: glutathione S-transferase A1-like [K00799; EC 2.5.1.18]
114108708: glutathione S-transferase Mu 1-like [K00799; EC 2.5.1.18]
114116333: glutathione S-transferase Mu 1 [K00799; EC 2.5.1.18]
121817434: glutathione S-transferase A1-like [K00799; EC 2.5.1.18]
GSTA1-1 (443054): glutathione S-transferase A2 [K00799; EC 2.5.1.18]
101114075: sulfotransferase 1A1 isoform X2 [K01014; EC 2.8.2.1]
EPHX1 (101111038): epoxide hydrolase 1 [K01253; EC 3.3.2.9]
HPGDS (101116145): hematopoietic prostaglandin D synthase [K04097; EC 5.3.99.2, 2.5.1.18]
CYP1A1 (100170113): cytochrome P450 1A1 [K07408; EC 1.14.14.1]
101109214: cytochrome P450 1A2 [K07409; EC 1.14.14.1]
101119706: cytochrome P450 1B1 [K07410; EC 1.14.14.1]
CYP2C19 (100534653): cytochrome P450 2C19 [K07413; EC 1.14.14.1]
CYP2C18 (100568290): cytochrome P450 2C18 isoform X2 [K07413; EC 1.14.14.1]
101106641: cytochrome P450 2C19-like isoform X2 [K07413; EC 1.14.14.1]
101107056: cytochrome P450 2C19-like [K07413; EC 1.14.14.1]
101107486: cytochrome P450 2C31-like isoform X1 [K07413; EC 1.14.14.1]
101120535: LOW QUALITY PROTEIN: cytochrome P450 2C23-like [K07413; EC 1.14.14.1]
CYP2E1 (100568285): cytochrome P450 2E1 [K07415; EC 1.14.14.-]
CYP3A24 (100170111): cytochrome P450 3A24 [K07424; EC 1.14.14.1]
101110202: cytochrome P450 3A24-like [K07424; EC 1.14.14.1]
101110727: cytochrome P450 3A28 isoform X1 [K07424; EC 1.14.14.1]
114108597: cytochrome P450 3A24-like isoform X1 [K07424; EC 1.14.14.1]
101119842: sulfotransferase 2A1-like [K11822; EC 2.8.2.14]
101120103: sulfotransferase 2A1-like isoform X1 [K11822; EC 2.8.2.14]
PTGS2 (443460): prostaglandin G/H synthase 2 precursor [K11987; EC 1.14.99.1]
GSTK1 (101114517): glutathione S-transferase kappa 1 [K13299; EC 2.5.1.18]
HSD11B1L (101109443): hydroxysteroid 11-beta-dehydrogenase 1-like protein isoform X3 [K15680; EC 1.1.1.146]
HSD11B1 (443409): 11-beta-hydroxysteroid dehydrogenase 1 [K15680; EC 1.1.1.146]
101120874: glutathione S-transferase P [K23790; EC 2.5.1.18]
105607169: glutathione S-transferase P [K23790; EC 2.5.1.18]
